Organism: Thermococcus camini. Proteins placed by automatic annotation (unreviewed entries).

Member: phosphoenolpyruvate carboxykinase (GTP) (EC 4.1.1.32). Genes: pckG (TIRI35C_0650, A0A7G2D704)
  oxaloacetate + GTP = phosphoenolpyruvate + GDP + CO2 [RHEA:10388]
Member: fructose-bisphosphatase (EC 3.1.3.11); fructose-bisphosphate aldolase (EC 4.1.2.13). Genes: fbp (TIRI35C_2007, A0A7G2D9J4)
  beta-D-fructose 1,6-bisphosphate + H2O = beta-D-fructose 6-phosphate + phosphate [RHEA:11064]
  beta-D-fructose 1,6-bisphosphate = D-glyceraldehyde 3-phosphate + dihydroxyacetone phosphate [RHEA:14729]
Member: pyruvate, water dikinase (EC 2.7.9.2). Genes: ppsA (TIRI35C_0545, A0A7G2D618)
  pyruvate + ATP + H2O = phosphoenolpyruvate + AMP + phosphate + 2 H(+) [RHEA:11364]
Member: triose-phosphate isomerase (EC 5.3.1.1). Genes: tpiA (TIRI35C_2146, A0A7G2DBD1)
  D-glyceraldehyde 3-phosphate = dihydroxyacetone phosphate [RHEA:18585]

Pathway: gluconeogenesis (carbohydrate biosynthesis) in Thermococcus camini.
